Organism: Bifidobacterium xylocopae. Proteins placed by automatic annotation (unreviewed entries).

Sub-pathway: 5-phospho-alpha-D-ribose 1-diphosphate from D-ribose 5-phosphate (route I)
Step 1 of 1: ribose-phosphate diphosphokinase (EC 2.7.6.1). Genes: prs (CRD59_03010, A0A366KCU3)
  D-ribose 5-phosphate + ATP = 5-phospho-alpha-D-ribose 1-diphosphate + AMP + H(+) [RHEA:15609]

Pathway: 5-phospho-alpha-D-ribose 1-diphosphate biosynthesis (metabolic intermediate biosynthesis) in Bifidobacterium xylocopae.
